Pathway: Teichoic acid biosynthesis - Roseinatronobacter bogoriensis subsp. barguzinensis
KEGG pathway rbg00552
Organism: Roseinatronobacter bogoriensis subsp. barguzinensis (Prokaryotes > Bacteria > Alphaproteobacteria > Roseinatronobacter)
The steps and any description are KEGG's general ones. This genome's genes are matched to them by orthology.
Class: Metabolism > Glycan biosynthesis and metabolism

Teichoic acids (TAs) are a class of cell surface glycopolymers found in the cell wall of Gram-positive bacteria. They are anionic polymers consisting of glycerol phosphate (GroP) or ribitol phosphate (RboP) repeat units linked by phosphodiester bonds. There are two types of teichoic acids: wall teichoic acid (WTA), which is attached to peptidoglycan by a disaccharide linkage unit, and lipoteichoic acid (LTA), which is attached to the plasma membrane by the Glc-DAG anchor. The repat units of both WTA and LTA may further be modified by glycosyl residues and/or D-alanine esters, generating structural variations.

Reactions:
* di-trans,poly-cis-Undecaprenyl diphosphate => di-trans,poly-cis-Undecaprenyl phosphate. di-trans,poly-cis-Undecaprenyl diphosphate + H2O <=> di-trans,poly-cis-Undecaprenyl phosphate + Orthophosphate (R05627, EC 3.6.1.27). Catalysed by undecaprenyl-diphosphatase: BG454_04965, BG454_18605.
* UDP-N-acetyl-alpha-D-glucosamine => UDP-2-acetamido-4-dehydro-2,6-dideoxyglucose. UDP-N-acetyl-alpha-D-glucosamine <=> UDP-2-acetamido-4-dehydro-2,6-dideoxyglucose + H2O (R10266, EC 4.2.1.135). Catalysed by UDP-N-acetylglucosamine 4,6-dehydratase: BG454_01455.
